Organism: Triticum turgidum
Source: MapMan bin assignment (PLAZA 5.0)

Genes assigned to this bin (2):
- TRITD2Bv1G174670
- TRITD2Av1G210420

MapMan bin: Protein biosynthesis > translation initiation > Pre-Initiation Complex (PIC) module > eIF2 Met-tRNA binding factor activity > eIF2-alpha kinase (GCN2)
Identifier: 17.4.1.2.5
Parent bin: Protein biosynthesis > translation initiation > Pre-Initiation Complex (PIC) module > eIF2 Met-tRNA binding factor activity
